Pathway: Quorum sensing - Pseudarthrobacter phenanthrenivorans
KEGG pathway apn02024
Organism: Pseudarthrobacter phenanthrenivorans (Prokaryotes > Bacteria > Actinomycetota > Pseudarthrobacter)
Derived from the reference map by orthology, which does not show that the pathway is active here.
Class: Cellular Processes > Cellular community - prokaryotes

Genes
- Asphe3_16640: anthranilate synthase, component I [K01657; EC 4.1.3.27]
- Asphe3_15350: 3-deoxy-D-arabinoheptulosonate-7-phosphate synthase [K01626; EC 2.5.1.54]
- Asphe3_32290: 3-deoxy-D-arabinoheptulosonate-7-phosphate synthase [K01626; EC 2.5.1.54]
- Asphe3_17110: spermidine/putrescine-binding periplasmic protein [K02055]
- Asphe3_17140: ABC-type spermidine/putrescine transport system, permease component II [K02053]
- Asphe3_17130: ABC-type spermidine/putrescine transport system, permease component I [K02054]
- Asphe3_17120: ABC-type spermidine/putrescine transport system, ATPase component [K02052]
- Asphe3_11870: amino acid/amide ABC transporter substrate-binding protein, HAAT family [K01999]
- Asphe3_11910: amino acid/amide ABC transporter membrane protein 1, HAAT family [K01997]
- Asphe3_11900: amino acid/amide ABC transporter membrane protein 2, HAAT family [K01998]
- Asphe3_11890: amino acid/amide ABC transporter ATP-binding protein 1, HAAT family [K01995]
- Asphe3_11880: amino acid/amide ABC transporter ATP-binding protein 2, HAAT family [K01996]
- Asphe3_38540: pectate lyase [K01728; EC 4.2.2.2]
- Asphe3_17310: hypothetical protein [K20276]
- Asphe3_12310: AMP-forming long-chain acyl-CoA synthetase [K01897; EC 6.2.1.3]
- Asphe3_15290: AMP-forming long-chain acyl-CoA synthetase [K01897; EC 6.2.1.3]
- Asphe3_33130: cAMP-binding protein [K10914]
- Asphe3_02380: GTP cyclohydrolase II [K01497; EC 3.5.4.25]
- Asphe3_16570: GTP cyclohydrolase II [K01497; EC 3.5.4.25]
- Asphe3_16540: diaminohydroxyphosphoribosylaminopyrimidine deaminase; 5-amino-6-(5-phosphoribosylamino)uracil reductase [K11752; EC 3.5.4.26, 1.1.1.193]
- Asphe3_13370: uncharacterized conserved protein [K09936]
- Asphe3_26820: ABC-type oligopeptide transport system, periplasmic component [K15580]
- Asphe3_26810: ABC-type dipeptide/oligopeptide/nickel transport system, permease component [K15581]
- Asphe3_26800: ABC-type dipeptide/oligopeptide/nickel transport system, permease component [K15582]
- Asphe3_26790: ATPase component of various ABC-type transport systems with duplicated ATPase domain [K10823]
- Asphe3_06770: ABC-type dipeptide transport system, periplasmic component [K02035]
- Asphe3_06910: ABC-type dipeptide transport system, periplasmic component [K02035]
- Asphe3_10800: ABC-type dipeptide transport system, periplasmic component [K02035]
- Asphe3_16910: ABC-type dipeptide transport system, periplasmic component [K02035]
- Asphe3_24160: ABC-type dipeptide transport system, periplasmic component [K02035]
- Asphe3_25930: ABC-type dipeptide transport system, periplasmic component [K02035]
- Asphe3_35940: ABC-type dipeptide transport system, periplasmic component [K02035]
- Asphe3_06780: ABC-type dipeptide/oligopeptide/nickel transport system, permease component [K02033]
- Asphe3_06920: ABC-type dipeptide/oligopeptide/nickel transport system, permease component [K02033]
- Asphe3_10810: ABC-type dipeptide/oligopeptide/nickel transport system, permease component [K02033]
- Asphe3_16920: ABC-type dipeptide/oligopeptide/nickel transport system, permease component [K02033]
- Asphe3_25920: ABC-type dipeptide/oligopeptide/nickel transport system, permease component [K02033]
- Asphe3_35950: ABC-type dipeptide/oligopeptide/nickel transport system, permease component [K02033]
- Asphe3_06930: ABC-type dipeptide/oligopeptide/nickel transport system, permease component [K02034]
- Asphe3_10820: ABC-type dipeptide/oligopeptide/nickel transport system, permease component [K02034]
- Asphe3_16930: oligopeptide/dipeptide ABC transporter, ATP-binding protein [K02031]
- Asphe3_06940: ABC-type dipeptide/oligopeptide/nickel transport system, ATPase component [K02031]
- Asphe3_10830: ABC-type dipeptide/oligopeptide/nickel transport system, ATPase component [K02031]
- Asphe3_25900: ATPase component of various ABC-type transport systems with duplicated ATPase domain [K02031]
- Asphe3_35910: ABC-type dipeptide/oligopeptide/nickel transport system, ATPase component [K02031]
- Asphe3_06950: ATPase component of various ABC-type transport systems with duplicated ATPase domain [K02032]
- Asphe3_39760: preprotein translocase subunit YidC [K03217]
- Asphe3_28400: preprotein translocase, SecE subunit [K03073]
- Asphe3_18090: protein translocase subunit secG [K03075]
- Asphe3_27940: protein translocase subunit secY/sec61 alpha [K03076]
- Asphe3_20340: protein translocase subunit yajC [K03210]
- Asphe3_25750: protein translocase subunit secA [K03070; EC 7.4.2.8]
- Asphe3_23620: signal recognition particle-docking protein FtsY [K03110]
- Asphe3_23570: signal recognition particle subunit FFH/SRP54 (srp54) [K03106; EC 3.6.5.4]
